Arginine biosynthesis - Clavibacter sepedonicus
KEGG pathway cms00220
Organism: Clavibacter sepedonicus (Prokaryotes > Bacteria > Actinomycetota > Clavibacter)
Projected from a reference pathway through KEGG orthologs, so not all of it need apply to this organism.
Class: Metabolism > Amino acid metabolism

Ornithine-ammonia cycle (module M00978, complete in this genome)
(1) Ammonia => L-Glutamine. ATP + L-Glutamate + Ammonia <=> ADP + Orthophosphate + L-Glutamine (R00253, EC 6.3.1.2). Catalysed by glutamine synthetase: glnA2 (CMS1617), glnA (CMS1619).
(2) L-Glutamine => Carbamoyl phosphate. 2 ATP + L-Glutamine + HCO3- + H2O <=> 2 ADP + Orthophosphate + L-Glutamate + Carbamoyl phosphate (R00575, EC 6.3.5.5). Catalysed by carbamoyl-phosphate synthase large subunit: carB (CMS2029); carbamoyl-phosphate synthase small subunit: carA (CMS2030).
(3) Carbamoyl phosphate => L-Citrulline. Carbamoyl phosphate + L-Ornithine <=> Orthophosphate + L-Citrulline (R01398, EC 2.1.3.3). Catalysed by ornithine carbamoyltransferase: argF (CMS1235).
(4) L-Citrulline => N-(L-Arginino)succinate. ATP + L-Citrulline + L-Aspartate <=> AMP + Diphosphate + N-(L-Arginino)succinate (R01954, EC 6.3.4.5). Catalysed by argininosuccinate synthase: argG (CMS1236).
(5) N-(L-Arginino)succinate => L-Arginine. N-(L-Arginino)succinate <=> Fumarate + L-Arginine (R01086, EC 4.3.2.1). Catalysed by argininosuccinate lyase: argH (CMS1237).
(6) L-Arginine => CO2 + Ammonia. L-Arginine + 2 H2O <=> L-Ornithine + CO2 + 2 Ammonia (R13308, EC 3.5.3.27). Catalysed by arginine dihydrolase: CMS0487.

Ornithine biosynthesis, glutamate => ornithine (module M00028, complete in this genome)
(1) L-Glutamate => N-Acetyl-L-glutamate. Acetyl-CoA + L-Glutamate <=> CoA + N-Acetyl-L-glutamate (R00259, EC 2.3.1.1). Catalysed by amino-acid N-acetyltransferase: CMS0556; glutamate N-acetyltransferase / amino-acid N-acetyltransferase: argJ (CMS1232); N-acetylglutamate synthase: CMS0895.
(2) N-Acetyl-L-glutamate => N-Acetyl-L-glutamate 5-phosphate. ATP + N-Acetyl-L-glutamate <=> ADP + N-Acetyl-L-glutamate 5-phosphate (R02649, EC 2.7.2.8). Catalysed by acetylglutamate kinase: argB (CMS1233).
(3) N-Acetyl-L-glutamate 5-phosphate => N-Acetyl-L-glutamate 5-semialdehyde. N-Acetyl-L-glutamate 5-semialdehyde + Orthophosphate + NADP+ <=> N-Acetyl-L-glutamate 5-phosphate + NADPH + H+ (R03443, EC 1.2.1.38). Catalysed by N-acetyl-gamma-glutamyl-phosphate reductase: argC (CMS1231).
(4) N-Acetyl-L-glutamate 5-semialdehyde => N-Acetylornithine. N-Acetylornithine + 2-Oxoglutarate <=> N-Acetyl-L-glutamate 5-semialdehyde + L-Glutamate (R02283, EC 2.6.1.11). Catalysed by acetylornithine/N-succinyldiaminopimelate aminotransferase: argD (CMS1234).
(5) N-Acetylornithine <=> L-Ornithine. N-Acetylornithine + L-Glutamate <=> L-Ornithine + N-Acetyl-L-glutamate (R02282, EC 2.3.1.35). Catalysed by glutamate N-acetyltransferase / amino-acid N-acetyltransferase: argJ.

Further reactions
  L-Arginine => L-Ornithine + Urea. L-Arginine + H2O <=> L-Ornithine + Urea (R00551, EC 3.5.3.1). Catalysed by arginase: CMS1455.
  L-Glutamine => Ammonia. L-Glutamine + H2O <=> L-Glutamate + Ammonia (R00256, EC 3.5.1.2, 6.3.5.5). Catalysed by carbamoyl-phosphate synthase large subunit: carB; carbamoyl-phosphate synthase small subunit: carA; phosphoribosylformylglycinamidine synthase subunit PurQ / glutaminase: purQ (CMS2249).
  Urea <=> Urea-1-carboxylate. ATP + Urea + HCO3- <=> ADP + Orthophosphate + Urea-1-carboxylate (R00774, EC 6.3.4.6). Catalysed by urea/guanidine carboxylase: CMS2364.
  Urea-1-carboxylate => CO2. Urea-1-carboxylate + H2O <=> 2 CO2 + 2 Ammonia (R00005, EC 3.5.1.54). Catalysed by allophanate hydrolase: CMS2365.
  2-Oxoglutarate => L-Glutamate. L-Aspartate + 2-Oxoglutarate <=> Oxaloacetate + L-Glutamate (R00355, EC 2.6.1.1). Catalysed by aspartate aminotransferase: aspC (CMS2621).

Modules complete in this genome
  Ornithine biosynthesis, glutamate => ornithine (M00028)
  Arginine biosynthesis, ornithine => arginine (M00844)
  Ornithine-ammonia cycle (M00978)
